Organism: Spirosoma foliorum. Proteins placed by automatic annotation (unreviewed entries).

Sub-pathway: D-glyceraldehyde 3-phosphate and acetaldehyde from 2-deoxy-alpha-D-ribose 1-phosphate
Step 2 of 2: deoxyribose-phosphate aldolase (EC 4.1.2.4). Genes: deoC (H3H32_05600, A0A7G5GZX5)
  2-deoxy-D-ribose 5-phosphate = D-glyceraldehyde 3-phosphate + acetaldehyde [RHEA:12821]

Pathway: 2-deoxy-D-ribose 1-phosphate degradation (carbohydrate degradation) in Spirosoma foliorum.
